One subsystem of EMBL GEMs Sinorhizobium fredii NGR234, a genome-scale metabolic model of Sinorhizobium fredii NGR234: 22 reactions and 23 genes.
The model file names no subsystems; reactions are grouped by the subsystem or pathway that their identifiers have in BiGG, VMH, KEGG or MetaCyc, so a group may be only a fragment of its pathway.

1. Adenylosuccinate synthase, EC 6.3.4.4
   L-Aspartate + GTP + IMP => N6-(1,2-Dicarboxyethyl)-AMP + GDP + 2 H+ + Phosphate  (cytosol)
   Genes: YP_002827269.1

2. Adenylsuccinate lyase, EC 4.3.2.2
   N6-(1,2-Dicarboxyethyl)-AMP <=> AMP + Fumarate  (cytosol)
   Genes: YP_002826038.1 or YP_002827147.1

3. Adenylosuccinate lyase, EC 4.3.2.2
   (S)-2-[5-Amino-1-(5-phospho-D-ribosyl)imidazole-4-carboxamido]succinate <=> 5-Amino-1-(5-Phospho-D-ribosyl)imidazole-4-carboxamide + Fumarate  (cytosol)
   Genes: YP_002826038.1 or YP_002827147.1

4. Phosphoribosylaminoimidazolecarboxamide formyltransferase, EC 2.1.2.3
   10-Formyltetrahydrofolate + 5-Amino-1-(5-Phospho-D-ribosyl)imidazole-4-carboxamide <=> 5-Formamido-1-(5-phospho-D-ribosyl)imidazole-4-carboxamide + 5,6,7,8-Tetrahydrofolate  (cytosol)
   Genes: YP_002827811.1

5. IMP cyclohydrolase, EC 3.5.4.10
   H2O + IMP <=> 5-Formamido-1-(5-phospho-D-ribosyl)imidazole-4-carboxamide  (cytosol)
   Genes: YP_002827811.1

6. Phosphoribosylglycinamide formyltransferase, EC 2.1.2.2
   10-Formyltetrahydrofolate + N1-(5-Phospho-D-ribosyl)glycinamide <=> N2-Formyl-N1-(5-phospho-D-ribosyl)glycinamide + H+ + 5,6,7,8-Tetrahydrofolate  (cytosol)
   Genes: YP_002825475.1

7. Phosphoribosylformylglycinamidine synthase, EC 6.3.5.3
   ATP + N2-Formyl-N1-(5-phospho-D-ribosyl)glycinamide + L-Glutamine + H2O => ADP + 2-(Formamido)-N1-(5-phospho-D-ribosyl)acetamidine + L-Glutamate + H+ + Phosphate  (cytosol)
   Genes: YP_002826139.1 or YP_002826144.1

8. Phosphoribosylaminoimidazole synthase, EC 6.3.3.1
   ATP + 2-(Formamido)-N1-(5-phospho-D-ribosyl)acetamidine => ADP + 5-amino-1-(5-phospho-D-ribosyl)imidazole + 2 H+ + Phosphate  (cytosol)
   Genes: YP_002825476.1

9. Aspartate carbamoyltransferase, EC 2.1.3.2
   L-Aspartate + Carbamoyl phosphate => N-Carbamoyl-L-aspartate + H+ + Phosphate  (cytosol)
   Genes: YP_002825629.1

10. Dihydroorotase, EC 3.5.2.3
   (S)-Dihydroorotate + H2O <=> N-Carbamoyl-L-aspartate + H+  (cytosol)
   Genes: YP_002824670.1 or YP_002825628.1

11. CTP synthase (glutamine), EC 6.3.4.2
   ATP + L-Glutamine + H2O + UTP => ADP + CTP + L-Glutamate + 2 H+ + Phosphate  (cytosol)
   Genes: YP_002825811.1

12. Dihydoorotic acid dehydrogenase (quinone8)
   (S)-Dihydroorotate + Ubiquinone-8 => Orotate + Ubiquinol-8  (cytosol)
   Genes: YP_002824734.1

13. Orotate phosphoribosyltransferase, EC 2.4.2.10
   Orotidine 5'-phosphate + Diphosphate <=> Orotate + 5-Phospho-alpha-D-ribose 1-diphosphate  (cytosol)
   Genes: YP_002824671.1

14. Glutamine phosphoribosyldiphosphate amidotransferase, EC 2.4.2.14
   L-Glutamine + H2O + 5-Phospho-alpha-D-ribose 1-diphosphate => L-Glutamate + Diphosphate + 5-Phospho-beta-D-ribosylamine  (cytosol)
   Genes: YP_002825419.1

15. Phosphoribosylglycinamide synthase, EC 6.3.4.13
   ATP + Glycine + 5-Phospho-beta-D-ribosylamine <=> ADP + N1-(5-Phospho-D-ribosyl)glycinamide + H+ + Phosphate  (cytosol)
   Genes: YP_002825023.1 or YP_002825476.1

16. Dihydroorotic acid (menaquinone-8)
   (S)-Dihydroorotate + Menaquinone 8 => Menaquinol 8 + Orotate  (cytosol)
   Genes: YP_002824734.1

17. Dihydoorotic acid dehydrogenase  irreversible, EC 1.3.99.11
   (S)-Dihydroorotate + O2 => Hydrogen peroxide + Orotate  (cytosol)
   Genes: YP_002824734.1

18. IMP dehydrogenase, EC 1.1.1.205
   H2O + IMP + Nicotinamide adenine dinucleotide => H+ + Nicotinamide adenine dinucleotide - reduced + Xanthosine 5'-phosphate  (cytosol)
   Genes: YP_002824926.1 or YP_002826382.1 or YP_002827179.1

19. GMP synthase, EC 6.3.5.2
   ATP + Ammonium + Xanthosine 5'-phosphate => AMP + GMP + 2 H+ + Diphosphate  (cytosol)
   Genes: YP_002827692.1 or YP_002828126.1

20. GMP synthase, EC 6.3.5.2
   ATP + L-Glutamine + H2O + Xanthosine 5'-phosphate => AMP + L-Glutamate + GMP + 2 H+ + Diphosphate  (cytosol)
   Genes: YP_002827692.1 or YP_002828126.1

21. Orotidine-5'-phosphate decarboxylase, EC 4.1.1.23
   H+ + Orotidine 5'-phosphate => CO2 + UMP  (cytosol)
   Genes: YP_002828144.1

22. Phosphoribosylaminoimidazolesuccinocarboxamide synthase, EC 6.3.2.6
   5-amino-1-(5-phospho-D-ribosyl)imidazole-4-carboxylate + L-Aspartate + ATP => (S)-2-[5-Amino-1-(5-phospho-D-ribosyl)imidazole-4-carboxamido]succinate + ADP + H+ + Phosphate  (cytosol)
   Genes: YP_002826137.1

Genes: YP_002826038.1, YP_002827147.1, YP_002827269.1, YP_002827811.1, YP_002825629.1, YP_002825811.1, YP_002824734.1, YP_002824670.1, YP_002825628.1, YP_002825475.1, YP_002825419.1, YP_002827692.1, YP_002828126.1, YP_002824926.1, YP_002826382.1, YP_002827179.1, YP_002828144.1, YP_002824671.1, YP_002825023.1, YP_002825476.1, YP_002826137.1, YP_002826139.1, YP_002826144.1

Subsystem: Purine and Pyrimidine Biosynthesis